Organism: Zhongshania aliphaticivorans. Proteins placed by automatic annotation (unreviewed entries).

Member: phosphogluconate dehydratase (EC 4.2.1.12). Genes: edd (IHBHHGIJ_02091, A0A5S9NJZ1)
  6-phospho-D-gluconate = 2-dehydro-3-deoxy-6-phospho-D-gluconate + H2O [RHEA:17277]

Pathway: Entner-Doudoroff pathway (carbohydrate metabolism) in Zhongshania aliphaticivorans.
